MapMan bin: Coenzyme metabolism > molybdenum cofactor biosynthesis > molybdopterin biosynthesis > molybdopterin synthase complex
Species: Brassica rapa
Database: MapMan bin assignment (PLAZA 5.0)
Identifier: 7.1.2.2
Parent bin: Coenzyme metabolism > molybdenum cofactor biosynthesis > molybdopterin biosynthesis
Child terms with annotated genes: Coenzyme metabolism > molybdenum cofactor biosynthesis > molybdopterin biosynthesis > molybdopterin synthase complex > catalytic component CNX6 (2); Coenzyme metabolism > molybdenum cofactor biosynthesis > molybdopterin biosynthesis > molybdopterin synthase complex > sulfur carrier component CNX7 (1)

Coenzyme metabolism > molybdenum cofactor biosynthesis > molybdopterin biosynthesis > molybdopterin synthase complex > catalytic component CNX6 (2):
- BraA04t18766Z
- BraA05t19385Z

Coenzyme metabolism > molybdenum cofactor biosynthesis > molybdopterin biosynthesis > molybdopterin synthase complex > sulfur carrier component CNX7 (1):
BraA09t38446Z
